AKT signaling and ARTD family members
Gallus gallus pathway, WikiPathways WP5531
This pathway was inferred from Homo sapiens pathway WP5531.gpml (WP5531_r140843) with a 88.0% conversion rate.
Classified as: signaling pathway

There are only a few conflicting findings regarding the regulation of ARTD family members by AKT signaling. In one type of astrocyte, seizure induction increased both PARP1 levels and enzymatic activity, whereas in another type, seizures resulted in a decrease in PARP1 and its activity. In both scenarios, inhibiting AKT signaling reduced PARP1 protein levels and activity. This suggests that AKT may play a role in promoting PARP1 expression and signaling.

Inspired by figure 5 in Boehi et al. (2021).

Steps of the pathway (the order is not curated; it follows the arrows of the diagram):
1. Adaptor modifies Class 1 catalytic; Class 1 regulatory; Class 2; Class 3; PI3K (PIK3CA, PIK3CB, PIK3CG, PIK3CD, PIK3R1, PIK3R2, PIK3R3, PIK3R4, PIK3R5, PIK3R6, PIK3C2A, PIK3C2B, PIK3C2G)
2. PDK1 -> (AKT1, AKT2, AKT3)
3. (AKT1, AKT2, AKT3) -> (AKT1, AKT2, AKT3)
4. (AKT1, AKT2, AKT3) -| (TSC1, TSC2)
5. (AKT1, AKT2, AKT3) -> FOXO1
6. (AKT1, AKT2, AKT3) -> PARP1 [nucleus]
7. (TSC1, TSC2) -| RPTOR:MTOR:MLST8 complex
8. (PARP1, PARP2, PARP3) => PHLPP1
9. PHLPP1 -| (AKT1, AKT2, AKT3)
10. SIRT1 [nucleus] -> (AKT1, AKT2, AKT3)
11. PARP2 [nucleus] <-> Class 1 catalytic; Class 1 regulatory; Class 2; Class 3; PI3K (PIK3CA, PIK3CB, PIK3CG, PIK3CD, PIK3R1, PIK3R2, PIK3R3, PIK3R4, PIK3R5, PIK3R6, PIK3C2A, PIK3C2B, PIK3C2G) (dashed line)
12. PARP3 [nucleus] -> GSK3B
13. GSK3B -| RICTOR:MAPKAP1:MLST8:MTOR complex
14. RICTOR:MAPKAP1:MLST8:MTOR complex -> (AKT1, AKT2, AKT3)
15. SIRT1 [nucleus] -> (TSC1, TSC2)
16. SIRT1 [nucleus] <-> PARP1 [nucleus]
17. PARP1 [nucleus] -> GSK3B
18. PARP1 [nucleus] -> AKT; NEMO (AKT1:AKT2:AKT3:IKBKG:MTOR:ATM complex)
19. PARP1 [nucleus] -> ATP [nucleus]
20. PARP1 [nucleus] -> FOXO1 [nucleus]
21. AKT; NEMO (AKT1:AKT2:AKT3:IKBKG:MTOR:ATM complex) -> (AKT1, AKT2, AKT3)
22. ATP [nucleus] -| STK11
23. STK11 -> AMPK
24. STK11 -> (TSC1, TSC2)
25. FOXO1 [nucleus] drives transcription or translation of p27Kip [nucleus]

Gene products (33): GSK3B, PHLPP1, PDK1, STK11, TSC1, FOXO1, SIRT1, PARP1, PARP3, TSC2, PIK3CA, PIK3CB, PIK3CG, PIK3CD, PIK3R1, PIK3R2, PIK3R3, PIK3R4, PIK3R5, PIK3R6, PIK3C2A, PIK3C2B, PIK3C2G, RPTOR, MTOR, MLST8, RICTOR, MAPKAP1, AKT1, AKT2, AKT3, IKBKG, ATM

Small molecules: ATP

Linked pathways: NF-kB; JAK/STAT; Wnt/Beta-catenin; MAPK; AKT
Diagram labels: Legend; ARTD family members and signaling pathways; AKT; mTORC1; mTORC2; Nucleus; Signalosome
References:
- Boehi F et al. (2021) Interplay between ADP-ribosyltransferases and essential cell signaling pathways controls cellular responses. Cell Discov. PMID 34725336